UMP biosynthesis via de novo pathway in Desulfococcus multivorans DSM 2059

Class: Pyrimidine metabolism. Proteins placed by automatic annotation (unreviewed entries).

Sub-pathway: (S)-dihydroorotate from bicarbonate
Step 1 of 3: carbamoyl-phosphate synthase (glutamine-hydrolyzing) (EC 6.3.5.5); glutaminase (EC 3.5.1.2). Genes: carA (dsmv_3089, S7UNZ3)
  hydrogencarbonate + L-glutamine + 2 ATP + H2O = carbamoyl phosphate + L-glutamate + 2 ADP + phosphate + 2 H(+) [RHEA:18633]
  L-glutamine + H2O = L-glutamate + NH4(+) [RHEA:15889]
Step 1 of 3: carbamoyl-phosphate synthase (glutamine-hydrolyzing) (EC 6.3.5.5); carbamoyl-phosphate synthase (ammonia) (EC 6.3.4.16). Genes: carB (dsmv_3091, S7TG52), carB (dsmv_2974, S7UZE2)
  hydrogencarbonate + L-glutamine + 2 ATP + H2O = carbamoyl phosphate + L-glutamate + 2 ADP + phosphate + 2 H(+) [RHEA:18633]
  hydrogencarbonate + NH4(+) + 2 ATP = carbamoyl phosphate + 2 ADP + phosphate + 2 H(+) [RHEA:18029]
Step 2 of 3: aspartate carbamoyltransferase (EC 2.1.3.2). Genes: pyrB (dsmv_2708, S7UY81)
  carbamoyl phosphate + L-aspartate = N-carbamoyl-L-aspartate + phosphate + H(+) [RHEA:20013]
Step 3 of 3: dihydroorotase (EC 3.5.2.3). Genes: pyrC (dsmv_2760, S7UXY0)
  (S)-dihydroorotate + H2O = N-carbamoyl-L-aspartate + H(+) [RHEA:24296]

Sub-pathway: UMP from orotate
Step 1 of 2: orotate phosphoribosyltransferase (EC 2.4.2.10). Genes: pyrE (dsmv_1727, S7TZ33)
  orotidine 5'-phosphate + diphosphate = orotate + 5-phospho-alpha-D-ribose 1-diphosphate [RHEA:10380]
Step 2 of 2: orotidine-5'-phosphate decarboxylase (EC 4.1.1.23). Genes: pyrF (dsmv_1090, S7U549)
  orotidine 5'-phosphate + H(+) = UMP + CO2 [RHEA:11596]

Not placed at a step:
Member. Genes: pyrD (dsmv_3769, S7VJW4)
  (S)-dihydroorotate + A = orotate + AH2 [RHEA:18073]
Other members. Genes: pyrK (dsmv_0360, S7TQL2), dsmv_2518 (S7TSJ4)
